Organism: Lichenihabitans psoromatis PAMC 29148, genome GCF_004323635.1 (Alphaproteobacteria); 4 of 12 orthologous groups of one pathway present.

- MenH, 2-succinyl-6-hydroxy-2,4-cyclohexadiene-1-carboxylate synthase (COG0596; EC 4.2.99.20): EY713_RS00470 (WP_131113069.1, 266 aa), EY713_RS02685 (WP_131113444.1, 474 aa), EY713_RS03595 (WP_131113601.1, 270 aa), EY713_RS04590 (WP_131113770.1, 331 aa), EY713_RS05010 (WP_131113845.1, 327 aa), EY713_RS05100 (WP_131113860.1, 288 aa), EY713_RS05655 (WP_131113950.1, 296 aa), EY713_RS08180 (WP_131114355.1, 273 aa), EY713_RS09350 (WP_131114554.1, 342 aa), EY713_RS11085 (WP_131114826.1, 298 aa), EY713_RS12940 (WP_131115438.1, 259 aa), EY713_RS13135 (WP_170314079.1, 356 aa), EY713_RS13335 (WP_131115567.1, 296 aa), EY713_RS13445 (WP_131115604.1, 270 aa), EY713_RS13825 (WP_131115736.1, 300 aa), EY713_RS15515 (WP_131116362.1, 254 aa), EY713_RS15600 (WP_245573022.1, 182 aa), EY713_RS16050 (WP_165491161.1, 270 aa), EY713_RS17360 (WP_131117237.1, 273 aa), EY713_RS17365 (WP_131117240.1, 285 aa), EY713_RS18195 (WP_131117680.1, 308 aa), EY713_RS19060 (WP_165491194.1, 290 aa), EY713_RS22760 (WP_165491124.1, 534 aa)
  5-enolpyruvoyl-6-hydroxy-2-succinyl-cyclohex-3-ene-1-carboxylate = (1R,6R)-6-hydroxy-2-succinyl-cyclohexa-2,4-diene-1-carboxylate + pyruvate
- MenE/FadK, O-succinylbenzoic acid-CoA ligase (COG0318; EC 6.2.1.26): EY713_RS03905 (WP_131113654.1, 479 aa), EY713_RS03915 (WP_131113656.1, 608 aa), EY713_RS13570 (WP_245572722.1, 601 aa)
  2-succinylbenzoate + ATP + CoA = 2-succinylbenzoyl-CoA + AMP + diphosphate
- FadM, 1,4-dihydroxy-2-naphthoyl-CoA hydrolase (COG0824; EC 3.1.2.28): EY713_RS11145 (WP_131114847.1, 491 aa), EY713_RS20495 (WP_131118682.1, 148 aa)
  1,4-dihydroxy-2-naphthoyl-CoA + H2O = 1,4-dihydroxy-2-naphthoate + CoA + H(+)
- MtnN, Futalosine hydrolase (COG0775; EC 3.2.2.26): EY713_RS01435 (WP_210215301.1, 490 aa), EY713_RS19280 (WP_245572794.1, 260 aa)
  futalosine + H2O = dehypoxanthine futalosine + hypoxanthine
Not found in this genome: MenF (COG1169), MenD (COG1165), MenC (COG1441), MenB (COG0447), MenA (COG1575), MqnA (COG1427), Add (COG1816), MqnD (COG2107)

Pathway or system: Menaquinone biosynthesis.
